A KEGG organism pathway
Organism: Mycoplasmopsis caviae (Prokaryotes > Bacteria > Mycoplasmatota > Mycoplasmopsis)
Genes are placed on KEGG's reference pathway by orthology. The organism may not use every step.
Only part of this genome's gene assignments is listed here.

[Interactions and regulation (reference wiring, genes placed by orthology)]
  Key: -> activation, -| inhibition, => induced expression, =| repressed expression, --- binding, -+- dissociation, ..> indirect effect, -/- lost interaction, ... state change.
  pfkB is linked to beta-D-Fructose 1,6-bisphosphate (relation type not given)
  Ascorbate is linked to NPA07_05305 [ulaC] (relation type not given)
  NPA07_05305 [ulaC] is linked to L-Ascorbate 6-phosphate (relation type not given)

[Genes]
  pfkB (NPA07_04830): 1-phosphofructokinase [K00882; EC 2.7.1.56]
  NPA07_05305: PTS sugar transporter subunit IIA [K02821; EC 2.7.1.194]
  ptsP (NPA07_02710): phosphoenolpyruvate-protein phosphotransferase (PTS system enzyme I) [K08483; EC 2.7.3.9]

This pathway is Phosphotransferase system (PTS) - Mycoplasmopsis caviae.
KEGG pathway mcav02060
Class: Environmental Information Processing > Membrane transport
